Organism: Musa balbisiana
Source: MbalbisianaCyc enzyme list, placed on PMN pathways by enzyme name (computationally predicted pathway/genome database)

Reaction steps:
1. choline + ATP => H+ + phosphocholine + ADP (EC 2.7.1.32)
   enzyme: choline kinase, encoded by ITC1587_BCHR3_G07346
2. H+ + phosphocholine + CTP => CDP-choline + diphosphate (EC 2.7.7.15)
   enzyme: CTP:phosphocholine cytidylyltransferase, encoded by ITC1587_BCHR2_G04682, ITC1587_BCHR9_G28326, ITC1587_BCHR6_G16620, ITC1587_BCHR11_G32268, ITC1587_BCHR11_G33305, ITC1587_BCHR4_G09503
3. a 1,2-diacyl-sn-glycerol + CDP-choline => a phosphatidylcholine + CMP + H+ (EC 2.7.8.2)
   enzyme: diacylglycerol cholinephosphotransferase, encoded by ITC1587_BCHR2_G04498, ITC1587_BCHR10_G31252, ITC1587_BCHR3_G06694, ITC1587_BCHR2_G03310

Genes (11): ITC1587_BCHR3_G07346, ITC1587_BCHR2_G04682, ITC1587_BCHR9_G28326, ITC1587_BCHR6_G16620, ITC1587_BCHR11_G32268, ITC1587_BCHR11_G33305, ITC1587_BCHR4_G09503, ITC1587_BCHR2_G04498, ITC1587_BCHR10_G31252, ITC1587_BCHR3_G06694, ITC1587_BCHR2_G03310

Pathway name: phosphatidylcholine biosynthesis I

Identifier: PWY3O-450
Synonyms: CDP-choline pathway; Kennedy pathway
Pathway class: Phosphatidylcholine Biosynthesis
Evidence in the reference record: author statement, computational
References: PMID 16807089

Summary (from the reference record of this pathway):
General Background Phosphatidylcholine is one of the major constituents of membrane phospholipids in eukaryotes (see superpathway of phospholipid biosynthesis II (plants)). It is also present in the membranes of some bacteria. The phosphatidylcholine biosynthetic pathways vary among different organisms. At least four alternative routes have been reported in plants (see 1-4 below, [PMID 16666397, 16666464, 11115895, 7998981, 15147879]). Additional routes were reported in animals and yeast (see 1 and 5 below, [PMID 438165, 16246068] and reviewed in [PMID 18204095, 17010666]) and bacteria (see 1, 5 and 6 below, [PMID 10858449, 14756787] and reviewed in [PMID 14663079, 20656373]). 1) The first pathway (depicted here) is a branch of the Kennedy pathway for the de novo biosynthesis of phosphatidylethanolamine (a phosphatidylethanolamine) and phosphatidylcholine (a phosphatidylcholine) in eukaryotes (reviewed in [PMID 20503434]) (see also phosphatidylethanolamine biosynthesis II). 2) The second pathway (phosphatidylcholine biosynthesis II) depends on three consecutive N-methylation steps that are carried out on phospho-bases, phosphoethanolamine, phospho-N-methylethanolamine, and phospho-N-dimethylethanolamine. 3) The third pathway (phosphatidylcholine biosynthesis III) depends on an initial N-methylation with phospho-base phosphoethanolamine, and followed by two downstream N-methylations on phosphatidyl-bases, phosphatidyl-N-methylethanolamine and phosphatidyl-N-dimethylethanolamine. In plants, phosphatidyl-N-methylethanolamine is believed to be derived from CDP-methylethanolamine, whereas in animals, it is a direct methylation product from phosphatidylethanolamine [PMID 438165]. 4) The fourth pathway (phosphatidylcholine biosynthesis IV) depends on two N-methylations with phospho-base phosphoethanolamine and phospho-N-methylethanolamine, followed by a downstream N-methylation on phosphatidyl-base phosphatidyl-N-dimethylethanolamine. 5) The fifth pathway (phosphatidylcholine biosynthesis V) depends on the direct conversion of the phosphatidyl-base phosphatidylethanolamine to phosphatidylcholine by successive methylations. 6) The sixth pathway (phosphatidylcholine biosynthesis VI) involves a one-step direct condensation of choline with CDP-diacylglycerol to form phosphatidylcholine by the bacterial enzyme phosphatidylcholine synthase (EC 2.7.8.24). About This Pathway This pathway depends on choline kinase and on the availability of choline. Animals obtain choline, an essential nutrient, primarily from the diet. They can also produce choline by conversion of phosphatidylethanolamine to phosphatidylcholine (see 5 above) followed by catabolism of phosphatidylcholine to choline (see pathway phospholipases) (reviewed in [PMID 18204095]). The yeast Saccharomyces cerevisiae also utilizes the pathway shown here, although the methylation pathway shown in phosphatidylcholine biosynthesis V is its primary pathway. In the pathway shown here, either exogenous choline is taken up by active transport, or endogenous choline can be obtained from phosphatidylcholine turnover (reviewed in [PMID 17010666, 16246068]). It is generally accepted that plants produce phosphatidylcholine via a mixed CDP-choline and methylation pathway (in [PMID 15147879]) (see pathway superpathway of phosphatidylcholine biosynthesis). Choline kinase activity has been reported from a number of plants such as Arabidopsis [PMID 15147879], soybean [PMID 8934624] and castor bean [PMID 2925673]. In Arabidopsis, this pathway is significant when the plants are under salt stress [PMID 2925673]. In addition, this pathway has been identified in the bacterium Treponema denticola [PMID 14756787].
